Organism: Homo sapiens

Components:
ERLIN1 (Erlin-1, UniProt O75477)
DUSP3 (Dual specificity protein phosphatase 3, UniProt P51452)
SCGB1D4 (Secretoglobin family 1D member 4, UniProt Q6XE38)

hu.MAP: huMAP3_13423.1
Evidence: machine learning method evidence used in automatic assertion (ECO:0008004)

Complex: Predicted complex DUSP3-ERLIN1-SCGB1D4
Complex Portal accession: CPX-12756